L-homocysteine biosynthesis in Seohaeicola zhoushanensis

Class: Amino-acid biosynthesis. Proteins placed by automatic annotation (unreviewed entries).

Sub-pathway: L-homocysteine from S-adenosyl-L-homocysteine
Step 1 of 1: adenosylhomocysteinase (EC 3.13.2.1). Genes: ahcY (GCM10017056_03800, A0A8J3M3P3)
  S-adenosyl-L-homocysteine + H2O = L-homocysteine + adenosine [RHEA:21708]
